Non-homologous end-joining - Streptomyces pactum
KEGG pathway spac03450
Organism: Streptomyces pactum (Prokaryotes > Bacteria > Actinomycetota > Streptomyces)
Projected from a reference pathway through KEGG orthologs, so not all of it need apply to this organism.
Class: Genetic Information Processing > Replication and repair

Nonhomologous end joining (NHEJ) eliminates DNA double-strand breaks (DSBs) by direct ligation. NHEJ involves binding of the KU heterodimer to double-stranded DNA ends, recruitment of DNA-PKcs (MRX complex in yeast), processing of ends, and recruitment of the DNA ligase IV (LIG4)-XRCC4 complex, which brings about ligation. A recent study shows that bacteria accomplish NHEJ using just two proteins (Ku and DNA ligase), whereas eukaryotes require many factors. NHEJ repairs DSBs at all stages of the cell cycle, bringing about the ligation of two DNA DSBs without the need for sequence homology, and so is error-prone.

Genes:
- B1H29_02345: Ku protein [K10979]
- B1H29_12085: Ku protein [K10979]
- B1H29_35130: Ku protein [K10979]
- B1H29_06630: ATP-dependent DNA ligase [K01971; EC 6.5.1.1]
- B1H29_12090: ATP-dependent DNA ligase [K01971; EC 6.5.1.1]
- B1H29_33945: ATP-dependent DNA ligase [K01971; EC 6.5.1.1]
